Transport, Inner Membrane in Clostridium caminithermale DSM 15212
Subsystem of EMBL GEMs Clostridium caminithermale DSM 15212, a genome-scale metabolic model of Clostridium caminithermale DSM 15212. It holds 88 reactions and 37 genes.
The model file names no subsystems; reactions are grouped by the subsystem or pathway that their identifiers have in BiGG, VMH, KEGG or MetaCyc, so a group may be only a fragment of its pathway.

- 1,2-Diacyl-sn-glycerol (didodecanoyl, n-C12:0) [periplasm] → 1,2-Diacyl-sn-glycerol (didodecanoyl, n-C12:0) [cytosol]. 1,2 diacylglycerol transport via flipping (periplasm to cytoplasm, n-C12:0), no gene assigned.
- 1,2-Diacyl-sn-glycerol (ditetradecanoyl, n-C14:0) [periplasm] → 1,2-Diacyl-sn-glycerol (ditetradecanoyl, n-C14:0) [cytosol]. 1,2 diacylglycerol transport via flipping (periplasm to cytoplasm, n-C14:0), no gene assigned.
- 1,2-Diacyl-sn-glycerol (dihexadecanoyl, n-C16:0) [periplasm] → 1,2-Diacyl-sn-glycerol (dihexadecanoyl, n-C16:0) [cytosol]. 1,2 diacylglycerol transport via flipping (periplasm to cytoplasm, n-C16:0), no gene assigned.
- 1,2-Diacyl-sn-glycerol (dihexadec-9-enoyl, n-C16:1) [periplasm] → 1,2-Diacyl-sn-glycerol (dihexadec-9-enoyl, n-C16:1) [cytosol]. 1,2 diacylglycerol transport via flipping (periplasm to cytoplasm, n-C16:1), no gene assigned.
- 1,2-Diacyl-sn-glycerol (dioctadecanoyl, n-C18:0) [periplasm] → 1,2-Diacyl-sn-glycerol (dioctadecanoyl, n-C18:0) [cytosol]. 1,2 diacylglycerol transport via flipping (periplasm to cytoplasm, n-C18:0), no gene assigned.
- 1,2-Diacyl-sn-glycerol (dioctadec-11-enoyl, n-C18:1) [periplasm] → 1,2-Diacyl-sn-glycerol (dioctadec-11-enoyl, n-C18:1) [cytosol]. 1,2 diacylglycerol transport via flipping (periplasm to cytoplasm, n-C18:1), no gene assigned.
- 2-tetradec-7-enoyl-sn-glycerol 3-phosphate [periplasm] → 2-tetradec-7-enoyl-sn-glycerol 3-phosphate [cytosol]. 2-Acyl-sn-glycero-3-phosphatidate (n-C14:1) transporter via facilitated diffusion (periplasm), no gene assigned.
- 2-octadecanoyl-sn-glycerol 3-phosphate [periplasm] → 2-octadecanoyl-sn-glycerol 3-phosphate [cytosol]. 2-Acyl-sn-glycero-3-phosphatidate (n-C18:0) transporter via facilitated diffusion (periplasm), no gene assigned.
- 2-Acyl-sn-glycero-3-phosphoethanolamine (n-C12:0) [periplasm] → 2-Acyl-sn-glycero-3-phosphoethanolamine (n-C12:0) [cytosol]. 2-Acyl-sn-glycero-3-phosphoethanolamine (n-C12:0) transporter via facilitated diffusion (periplasm), no gene assigned.
- 2-Acyl-sn-glycero-3-phosphoethanolamine (n-C14:0) [periplasm] → 2-Acyl-sn-glycero-3-phosphoethanolamine (n-C14:0) [cytosol]. 2-Acyl-sn-glycero-3-phosphoethanolamine (n-C14:0) transporter via facilitated diffusion (periplasm), no gene assigned.
- 2-Acyl-sn-glycero-3-phosphoethanolamine (n-C14:1) [periplasm] → 2-Acyl-sn-glycero-3-phosphoethanolamine (n-C14:1) [cytosol]. 2-Acyl-sn-glycero-3-phosphoethanolamine (n-C14:1) transporter via facilitated diffusion (periplasm), no gene assigned.
- 2-Acyl-sn-glycero-3-phosphoethanolamine (n-C16:0) [periplasm] → 2-Acyl-sn-glycero-3-phosphoethanolamine (n-C16:0) [cytosol]. 2-Acyl-sn-glycero-3-phosphoethanolamine (n-C16:0) transporter via facilitated diffusion (periplasm), no gene assigned.
- 2-Acyl-sn-glycero-3-phosphoethanolamine (n-C16:1) [periplasm] → 2-Acyl-sn-glycero-3-phosphoethanolamine (n-C16:1) [cytosol]. 2-Acyl-sn-glycero-3-phosphoethanolamine (n-C16:1) transporter via facilitated diffusion (periplasm), no gene assigned.
- 2-Acyl-sn-glycero-3-phosphoethanolamine (n-C18:0) [periplasm] → 2-Acyl-sn-glycero-3-phosphoethanolamine (n-C18:0) [cytosol]. 2-Acyl-sn-glycero-3-phosphoethanolamine (n-C18:0) transporter via facilitated diffusion (periplasm), no gene assigned.
- H+ [periplasm] + 3-Methylbutanoic acid [periplasm] → H+ [cytosol] + 3-Methylbutanoic acid [cytosol]. H+/Isovalerate symport (periplasm), no gene assigned.
- H+ [periplasm] + 3-Oxoadipate [periplasm] ⇌ H+ [cytosol] + 3-Oxoadipate [cytosol]. 3OXOADPt LPAREN pp RPAREN, no gene assigned.
- H+ [periplasm] + 4-Hydroxyphenylacetate [periplasm] → H+ [cytosol] + 4-Hydroxyphenylacetate [cytosol]. 4 hydroxyphenylacetate transport in via proton symport periplasm, encoded by WP_073149761.1.
- Acetoacetate [periplasm] + H+ [periplasm] ⇌ Acetoacetate [cytosol] + H+ [cytosol]. Acetoacetate transport via proton symport  (periplasm), encoded by WP_073150285.1.
- Adenine [periplasm] + H+ [periplasm] ⇌ Adenine [cytosol] + H+ [cytosol]. Adenine transport via proton symport (reversible) (periplasm), encoded by WP_073150814.1.
- ATP [cytosol] + H2O [cytosol] + D-Alanyl-D-alanine [periplasm] → ADP [cytosol] + D-Alanyl-D-alanine [cytosol] + H+ [cytosol] + Phosphate [cytosol]. D-alanyl-D-alanine (DalaDala) transport via ABC system (periplasm), encoded by (WP_073149129.1 and WP_073149238.1 and WP_073149240.1 and WP_073149264.1 and WP_073149367.1) or (WP_073149129.1 and WP_073149238.1 and WP_073149264.1 and WP_073149367.1 and WP_073149371.1).
- L-Aspartate [periplasm] + H+ [periplasm] → L-Aspartate [cytosol] + H+ [cytosol]. L-aspartate transport in via proton symport (periplasm), encoded by WP_073150774.1.
- Butyrate (n-C4:0) [periplasm] + H+ [periplasm] ⇌ Butyrate (n-C4:0) [cytosol] + H+ [cytosol]. Butyrate transport via proton symport, reversible (periplasm), encoded by WP_073150285.1.
- Phosphoenolpyruvate [cytosol] + Cellobiose [extracellular space] → Pyruvate [cytosol] + 6pgg c [cytosol]. Cellobiose transport via PEPPyr PTS, encoded by (WP_073146842.1 and WP_073146843.1 and WP_073153218.1) or (WP_073146842.1 and WP_073146843.1 and WP_073149702.1 and WP_073149708.1 and WP_073153218.1).
- ATP [cytosol] + H2O [cytosol] + Cys-Gly [periplasm] → ADP [cytosol] + Cys-Gly [cytosol] + H+ [cytosol] + Phosphate [cytosol]. L-Cysteinylglycine (Cys-Gly) transport via ABC system (periplasm), encoded by (WP_073149129.1 and WP_073149238.1 and WP_073149240.1 and WP_073149264.1 and WP_073149367.1) or (WP_073149129.1 and WP_073149238.1 and WP_073149264.1 and WP_073149367.1 and WP_073149371.1).
- CO2 [periplasm] ⇌ CO2 [cytosol]. CO2 transporter via diffusion (periplasm), spontaneous (no gene).
- Co2+ [cytosol] + H+ [periplasm] + Potassium [periplasm] → H+ [cytosol] + Potassium [cytosol] + Co2+ [periplasm]. Cobalt transport out via proton antiporter (periplasm), no gene assigned.
- ATP [cytosol] + H2O [cytosol] + L-Cysteine [periplasm] → ADP [cytosol] + L-Cysteine [cytosol] + H+ [cytosol] + Phosphate [cytosol]. L-cysteine uptake via ABC system (periplasm) (EC 3.6.3.21), encoded by WP_073147694.1 and WP_073147696.1 and WP_073147698.1.
- Ethanol [periplasm] ⇌ Ethanol [cytosol]. Ethanol reversible transport via diffusion (periplasm), spontaneous (no gene).
- ATP [cytosol] + Coenzyme A [cytosol] + H+ [periplasm] + Isobutyrate [periplasm] → AMP [cytosol] + H+ [cytosol] + Diphosphate [cytosol] + Isobutyryl-CoA [cytosol]. Fatty-acid--CoA ligase (isobutanoate transport via vectoral Co-A coupling), encoded by WP_073149915.1.
- ATP [cytosol] + Coenzyme A [cytosol] + Butyrate (n-C4:0) [periplasm] + H+ [periplasm] → AMP [cytosol] + Butanoyl-CoA [cytosol] + H+ [cytosol] + Diphosphate [cytosol]. Fatty-acid--CoA ligase (butanoate transport via vectoral Co-A coupling), encoded by WP_073149915.1.
- ATP [cytosol] + Coenzyme A [cytosol] + H+ [periplasm] + 3-Methylbutanoic acid [periplasm] → AMP [cytosol] + H+ [cytosol] + Diphosphate [cytosol] + Isovaleryl-CoA [cytosol]. Fatty-acid--CoA ligase (isovalerate transport via vectoral Co-A coupling), encoded by WP_073149915.1.
- GTP [cytosol] + H2O [cytosol] + Fe2+ [periplasm] → Fe2+ [cytosol] + GDP [cytosol] + H+ [cytosol] + Phosphate [cytosol]. Iron (II) transport via ABC system (GTP) (periplasm), encoded by WP_073152717.1.
- GTP [cytosol] + H2O [cytosol] + Fe3+ [periplasm] → Fe3+ [cytosol] + GDP [cytosol] + H+ [cytosol] + Phosphate [cytosol]. Iron (III) transport via ABC system (GTP) (periplasm), encoded by WP_073152717.1.
- ATP [cytosol] + Enterochelin [cytosol] + H2O [cytosol] → ADP [cytosol] + H+ [cytosol] + Phosphate [cytosol] + Enterochelin [periplasm]. Enterochelin transport2 via ABC system periplasm, encoded by WP_073150996.1.
- D-Gluconate [periplasm] + H+ [periplasm] ⇌ D-Gluconate [cytosol] + H+ [cytosol]. D-gluconate transport via proton symport, reversible (periplasm), encoded by WP_073153668.1.
- Phosphoenolpyruvate [cytosol] + D-Glucose [periplasm] → D-Glucose 6-phosphate [cytosol] + Pyruvate [cytosol]. D-glucose transport via PEP:Pyr PTS (periplasm), encoded by WP_073146727.1 and WP_073151735.1.
- L-Glutamate [periplasm] + H+ [periplasm] ⇌ L-Glutamate [cytosol] + H+ [cytosol]. L-glutamate transport via proton symport, reversible (periplasm), encoded by WP_073150774.1.
- L-Glutamate [periplasm] + Sodium [periplasm] → L-Glutamate [cytosol] + Sodium [cytosol]. Na+/glutamate symport (periplasm), encoded by WP_073151177.1.
- Glycerol [cytosol] ⇌ Glycerol [periplasm]. Glycerol transport via channel (periplasm), spontaneous (no gene).
- Guanine [periplasm] + H+ [periplasm] → Guanine [cytosol] + H+ [cytosol]. Guanine transport in via proton symport (periplasm), encoded by WP_073150814.1.
- H2O [periplasm] ⇌ H2O [cytosol]. H2O transport via diffusion (periplasm), spontaneous (no gene).
- H2 [periplasm] ⇌ H2 [cytosol]. Hydrogen transport diffusion (periplasm), spontaneous (no gene).
- H+ [periplasm] + Hexanoate (n-C6:0) [periplasm] ⇌ H+ [cytosol] + Hexanoate (n-C6:0) [cytosol]. Hexanoate transport via proton symport, reversible (periplasm), encoded by WP_073150285.1.
- H+ [periplasm] + Hypoxanthine [periplasm] → H+ [cytosol] + Hypoxanthine [cytosol]. Hypoxanthine transport in via proton symport (periplasm), encoded by WP_073150814.1.
- Methanol [periplasm] ⇌ Methanol [cytosol]. Methanol reversible transport via diffusion (periplasm), spontaneous (no gene).
- Nitrogen [periplasm] ⇌ Nitrogen [cytosol]. Nitrogen exchange, diffusion (periplasm), no gene assigned.
- Nickel [cytosol] + H+ [periplasm] + Potassium [periplasm] → H+ [cytosol] + Potassium [cytosol] + Nickel [periplasm]. Nickel transport out via antiport (periplasm), no gene assigned.
- H+ [periplasm] + Nitrate [periplasm] → H+ [cytosol] + Nitrate [cytosol]. Nitrate transport in via proton symport (periplasm), no gene assigned.
- Formate [cytosol] + Oxalate [periplasm] ⇌ Oxalate [cytosol] + Formate [periplasm]. Oxalate:Formate antiporter (periplasm), encoded by WP_084112131.1.
- ATP [cytosol] + H2O [cytosol] + 1,2-didodecanoyl-sn-glycerol 3-phosphate [cytosol] → ADP [cytosol] + H+ [cytosol] + Phosphate [cytosol] + 1,2-didodecanoyl-sn-glycerol 3-phosphate [periplasm]. Phosphatidate transport via ABC system (n-C12:0, periplasm), encoded by WP_073152549.1.
- ATP [cytosol] + H2O [cytosol] + 1,2-ditetradecanoyl-sn-glycerol 3-phosphate [cytosol] → ADP [cytosol] + H+ [cytosol] + Phosphate [cytosol] + 1,2-ditetradecanoyl-sn-glycerol 3-phosphate [periplasm]. Phosphatidate transport via ABC system (n-C14:0, periplasm), encoded by WP_073152549.1.
- ATP [cytosol] + H2O [cytosol] + 1,2-ditetradec-7-enoyl-sn-glycerol 3-phosphate [cytosol] → ADP [cytosol] + H+ [cytosol] + Phosphate [cytosol] + 1,2-ditetradec-7-enoyl-sn-glycerol 3-phosphate [periplasm]. Phosphatidate transport via ABC system (n-C14:1, periplasm), encoded by WP_073152549.1.
- ATP [cytosol] + H2O [cytosol] + 1,2-dihexadecanoyl-sn-glycerol 3-phosphate [cytosol] → ADP [cytosol] + H+ [cytosol] + Phosphate [cytosol] + 1,2-dihexadecanoyl-sn-glycerol 3-phosphate [periplasm]. Phosphatidate transport via ABC system (n-C16:0, periplasm), encoded by WP_073152549.1.
- ATP [cytosol] + H2O [cytosol] + 1,2-dihexadec-9-enoyl-sn-glycerol 3-phosphate [cytosol] → ADP [cytosol] + H+ [cytosol] + Phosphate [cytosol] + 1,2-dihexadec-9-enoyl-sn-glycerol 3-phosphate [periplasm]. Phosphatidate transport via ABC system (n-C16:1, periplasm), encoded by WP_073152549.1.
- ATP [cytosol] + H2O [cytosol] + 1,2-dioctadecanoyl-sn-glycerol 3-phosphate [cytosol] → ADP [cytosol] + H+ [cytosol] + Phosphate [cytosol] + 1,2-dioctadecanoyl-sn-glycerol 3-phosphate [periplasm]. Phosphatidate transport via ABC system (n-C18:0, periplasm), encoded by WP_073152549.1.
- ATP [cytosol] + H2O [cytosol] + 1,2-dioctadec-11-enoyl-sn-glycerol 3-phosphate [cytosol] → ADP [cytosol] + H+ [cytosol] + Phosphate [cytosol] + 1,2-dioctadec-11-enoyl-sn-glycerol 3-phosphate [periplasm]. Phosphatidate transport via ABC system (n-C18:1, periplasm), encoded by WP_073152549.1.
- ATP [cytosol] + H2O [cytosol] + Phosphatidylethanolamine (didodecanoyl, n-C12:0) [cytosol] → ADP [cytosol] + H+ [cytosol] + Phosphate [cytosol] + Phosphatidylethanolamine (didodecanoyl, n-C12:0) [periplasm]. Phosphatidylethanolamine transport via ABC system (n-C12:0, periplasm), encoded by WP_073152549.1.
- ATP [cytosol] + H2O [cytosol] + Phosphatidylethanolamine (ditetradecanoyl, n-C14:0) [cytosol] → ADP [cytosol] + H+ [cytosol] + Phosphate [cytosol] + Phosphatidylethanolamine (ditetradecanoyl, n-C14:0) [periplasm]. Phosphatidylethanolamine transport via ABC system (n-C14:0, periplasm), encoded by WP_073152549.1.
- ATP [cytosol] + H2O [cytosol] + Phosphatidylethanolamine (ditetradec-7-enoyl, n-C14:1) [cytosol] → ADP [cytosol] + H+ [cytosol] + Phosphate [cytosol] + Phosphatidylethanolamine (ditetradec-7-enoyl, n-C14:1) [periplasm]. Phosphatidylethanolamine transport via ABC system (n-C14:1, periplasm), encoded by WP_073152549.1.
- ATP [cytosol] + H2O [cytosol] + Phosphatidylethanolamine (dihexadecanoyl, n-C16:0) [cytosol] → ADP [cytosol] + H+ [cytosol] + Phosphate [cytosol] + Phosphatidylethanolamine (dihexadecanoyl, n-C16:0) [periplasm]. Phosphatidylethanolamine transport via ABC system (n-C16:0, periplasm), encoded by WP_073152549.1.
- ATP [cytosol] + H2O [cytosol] + Phosphatidylethanolamine (dihexadec-9enoyl, n-C16:1) [cytosol] → ADP [cytosol] + H+ [cytosol] + Phosphate [cytosol] + Phosphatidylethanolamine (dihexadec-9enoyl, n-C16:1) [periplasm]. Phosphatidylethanolamine transport via ABC system (n-C16:1, periplasm), encoded by WP_073152549.1.
- ATP [cytosol] + H2O [cytosol] + Phosphatidylethanolamine (dioctadecanoyl, n-C18:0) [cytosol] → ADP [cytosol] + H+ [cytosol] + Phosphate [cytosol] + Phosphatidylethanolamine (dioctadecanoyl, n-C18:0) [periplasm]. Phosphatidylethanolamine transport via ABC system (n-C18:0, periplasm), encoded by WP_073152549.1.
- ATP [cytosol] + H2O [cytosol] + Phosphatidylglycerol (didodecanoyl, n-C12:0) [cytosol] → ADP [cytosol] + H+ [cytosol] + Phosphate [cytosol] + Phosphatidylglycerol (didodecanoyl, n-C12:0) [periplasm]. Phosphatidylglycerol transport via ABC system (n-C12:0, periplasm), encoded by WP_073152549.1.
- ATP [cytosol] + H2O [cytosol] + Phosphatidylglycerol (ditetradecanoyl, n-C14:0) [cytosol] → ADP [cytosol] + H+ [cytosol] + Phosphate [cytosol] + Phosphatidylglycerol (ditetradecanoyl, n-C14:0) [periplasm]. Phosphatidylglycerol transport via ABC system (n-C14:0, periplasm), encoded by WP_073152549.1.
- ATP [cytosol] + H2O [cytosol] + Phosphatidylglycerol (dihexadecanoyl, n-C16:0) [cytosol] → ADP [cytosol] + H+ [cytosol] + Phosphate [cytosol] + Phosphatidylglycerol (dihexadecanoyl, n-C16:0) [periplasm]. Phosphatidylglycerol transport via ABC system (n-C16:0, periplasm), encoded by WP_073152549.1.
- ATP [cytosol] + H2O [cytosol] + Phosphatidylglycerol (dihexadec-9-enoyl, n-C16:1) [cytosol] → ADP [cytosol] + H+ [cytosol] + Phosphate [cytosol] + Phosphatidylglycerol (dihexadec-9-enoyl, n-C16:1) [periplasm]. Phosphatidylglycerol transport via ABC system (n-C16:1, periplasm), encoded by WP_073152549.1.
- ATP [cytosol] + H2O [cytosol] + Phosphatidylglycerol (dioctadecanoyl, n-C18:0) [cytosol] → ADP [cytosol] + H+ [cytosol] + Phosphate [cytosol] + Phosphatidylglycerol (dioctadecanoyl, n-C18:0) [periplasm]. Phosphatidylglycerol transport via ABC system (n-C18:0, periplasm), encoded by WP_073152549.1.
- ATP [cytosol] + H2O [cytosol] + Phosphatidylglycerol (dioctadec-11-enoyl, n-C18:1) [cytosol] → ADP [cytosol] + H+ [cytosol] + Phosphate [cytosol] + Phosphatidylglycerol (dioctadec-11-enoyl, n-C18:1) [periplasm]. Phosphatidylglycerol transport via ABC system (n-C18:1, periplasm), encoded by WP_073152549.1.
- ATP [cytosol] + H2O [cytosol] + Phosphatidylglycerophosphate (didodecanoyl, n-C12:0) [cytosol] → ADP [cytosol] + H+ [cytosol] + Phosphate [cytosol] + Phosphatidylglycerophosphate (didodecanoyl, n-C12:0) [periplasm]. Phosphatidylglycerophosphate transport via ABC system (n-C12:0, periplasm), encoded by WP_073152549.1.
- ATP [cytosol] + H2O [cytosol] + Phosphatidylglycerophosphate (ditetradecanoyl, n-C14:0) [cytosol] → ADP [cytosol] + H+ [cytosol] + Phosphate [cytosol] + Phosphatidylglycerophosphate (ditetradecanoyl, n-C14:0) [periplasm]. Phosphatidylglycerophosphate transport via ABC system (n-C14:0, periplasm), encoded by WP_073152549.1.
- ATP [cytosol] + H2O [cytosol] + Phosphatidylglycerophosphate (dihexadecanoyl, n-C16:0) [cytosol] → ADP [cytosol] + H+ [cytosol] + Phosphate [cytosol] + Phosphatidylglycerophosphate (dihexadecanoyl, n-C16:0) [periplasm]. Phosphatidylglycerophosphate transport via ABC system (n-C16:0, periplasm), encoded by WP_073152549.1.
- ATP [cytosol] + H2O [cytosol] + Phosphatidylglycerophosphate (dihexadec-9-enoyl, n-C16:1) [cytosol] → ADP [cytosol] + H+ [cytosol] + Phosphate [cytosol] + Phosphatidylglycerophosphate (dihexadec-9-enoyl, n-C16:1) [periplasm]. Phosphatidylglycerophosphate transport via ABC system (n-C16:1, periplasm), encoded by WP_073152549.1.
- ATP [cytosol] + H2O [cytosol] + Phosphatidylglycerophosphate (dioctadecanoyl, n-C18:0) [cytosol] → ADP [cytosol] + H+ [cytosol] + Phosphate [cytosol] + Phosphatidylglycerophosphate (dioctadecanoyl, n-C18:0) [periplasm]. Phosphatidylglycerophosphate transport via ABC system (n-C18:0, periplasm), encoded by WP_073152549.1.
- ATP [cytosol] + H2O [cytosol] + Phosphatidylglycerophosphate (dioctadec-11-enoyl, n-C18:1) [cytosol] → ADP [cytosol] + H+ [cytosol] + Phosphate [cytosol] + Phosphatidylglycerophosphate (dioctadec-11-enoyl, n-C18:1) [periplasm]. Phosphatidylglycerophosphate transport via ABC system (n-C18:1, periplasm), encoded by WP_073152549.1.
- Sodium [periplasm] + (R)-Pantothenate [periplasm] → Sodium [cytosol] + (R)-Pantothenate [cytosol]. Pantothenate sodium symporter (periplasm), encoded by WP_073150296.1.
- H2O [cytosol] + Diphosphate [cytosol] → 2 Phosphate [cytosol] + H+ [periplasm]. Inorganic diphosphatase (one proton translocation) (periplasm) (EC 3.6.1.1), encoded by WP_073151426.1.
- Sodium [periplasm] + Propionate (n-C3:0) [periplasm] → Sodium [cytosol] + Propionate (n-C3:0) [cytosol]. Na+/Propionate symporter (periplasm), encoded by WP_073153442.1.
- ATP [cytosol] + H2O [cytosol] + L-Prolinylglycine [periplasm] → ADP [cytosol] + H+ [cytosol] + Phosphate [cytosol] + L-Prolinylglycine [cytosol]. L-Prolinylglycine (Pro-Gly) transport via ABC system (periplasm), encoded by (WP_073149129.1 and WP_073149238.1 and WP_073149240.1 and WP_073149264.1 and WP_073149367.1) or (WP_073149129.1 and WP_073149238.1 and WP_073149264.1 and WP_073149367.1 and WP_073149371.1).
- Sodium [periplasm] + L-Proline [periplasm] → Sodium [cytosol] + L-Proline [cytosol]. Na+/Proline-L symporter (periplasm), encoded by WP_073153442.1.
- ATP [cytosol] + H2O [cytosol] + D-Ribose [periplasm] → ADP [cytosol] + H+ [cytosol] + Phosphate [cytosol] + D-Ribose [cytosol]. D-ribose transport via ABC system (periplasm) (EC 3.6.3.17), encoded by WP_073152324.1.
- ATP [cytosol] + H2O [cytosol] + Salmochelin-S4 [cytosol] → ADP [cytosol] + H+ [cytosol] + Phosphate [cytosol] + Salmochelin-S4 [periplasm]. Salmochelin S4 transport via ABC system periplasm, encoded by WP_073150996.1.
- Sodium [periplasm] + L-Serine [periplasm] → Sodium [cytosol] + L-Serine [cytosol]. L-serine via sodium symport (periplasm), encoded by WP_073151452.1.
- Sodium [periplasm] + L-Threonine [periplasm] → Sodium [cytosol] + L-Threonine [cytosol]. L-threonine  via sodium symport (periplasm), encoded by WP_073151452.1.
- H+ [periplasm] + L-Valine [periplasm] ⇌ H+ [cytosol] + L-Valine [cytosol]. L-valine reversible transport via proton symport (periplasm), no gene assigned.
- H+ [periplasm] + D Arabinose [periplasm] → H+ [cytosol] + D Arabinose [cytosol]. D-arabinose transport via proton symport (periplasm), no gene assigned.
- H+ [periplasm] + D Arabinose [cytosol] → H+ [cytosol] + D Arabinose [periplasm]. D-arabinose transport via proton antiport (periplasm), encoded by WP_084111895.1.
- ATP [cytosol] + Reduced glutathione [cytosol] + H2O [cytosol] → ADP [cytosol] + H+ [cytosol] + Phosphate [cytosol] + Reduced glutathione [periplasm]. Glutathione export via ABC system (cytoplasm to periplasm), no gene assigned.
- ATP [cytosol] + H2O [cytosol] + Reduced glutathione [periplasm] → ADP [cytosol] + Reduced glutathione [cytosol] + H+ [cytosol] + Phosphate [cytosol]. Reduced glutathione via ABC system (periplasm), encoded by WP_073146788.1 and WP_073146789.1 and WP_073146879.1 and WP_073150947.1.